UMP biosynthesis via salvage pathway in Ruthenibacterium lactatiformans

Class: Pyrimidine metabolism. Proteins placed by automatic annotation (unreviewed entries).

Sub-pathway: UMP from uracil
Step 1 of 1: uracil phosphoribosyltransferase (EC 2.4.2.9). Genes: upp (TQ39_04635, A0A0D8J1F9)
  UMP + diphosphate = 5-phospho-alpha-D-ribose 1-diphosphate + uracil [RHEA:13017]

Sub-pathway: UMP from uridine
Step 1 of 1: uridine/cytidine kinase (EC 2.7.1.48). Genes: udk (TQ39_08410, A0A0D8IZR6)
  cytidine + ATP = CMP + ADP + H(+) [RHEA:24674]
  uridine + ATP = UMP + ADP + H(+) [RHEA:16825]
